# Multi-process regulation > ROP-GTPase regulatory system > ROP GTPase effector activities > GTPase effector (RIC)

Organism: Zea mays
Source: MapMan bin assignment (MapMan store resource 537)

Genes assigned to this bin (24):
- LOC100281859 (uncharacterized 100281859)
- LOC100283977 (uncharacterized 100283977)
- LOC100284476 (uncharacterized LOC100284476)
- LOC100285272 (uncharacterized LOC100285272)
- LOC100285421 (Wiscott-Aldrich syndrome, C-terminal)
- LOC100285765 (uncharacterized LOC100285765)
- LOC103626652 (CRIB domain-containing protein RIC10)
- LOC103637336 (CRIB domain-containing protein RIC10)
- LOC103645900 (CRIB domain-containing protein RIC10)
- LOC103650393 (polyprotein of EF-Ts, chloroplastic)
- LOC103652930 (uncharacterized LOC103652930)
- LOC103654132 (CRIB domain-containing protein RIC5)
- LOC103654898 (CRIB domain-containing protein RIC10)
- LOC109943952 (CRIB domain-containing protein RIC10)
- LOC109944106 (CRIB domain-containing protein RIC10)
- Zm00001d000058
- Zm00001d002202
- Zm00001d002208
- Zm00001d013198
- Zm00001d016161
- Zm00001d019842
- Zm00001d033486
- Zm00001d049221
- Zm00001d051432

Identifier: 27.5.5.2
Parent bin: Multi-process regulation > ROP-GTPase regulatory system > ROP GTPase effector activities
